Psychrobacter_glaciei_A18_bc62__testmultiplegenomes_RAST_fbamodel_SEED_model (TheMEMOLab/SalmonMicrobialGenomeAtlas_SMGA): Pyrimidine metabolism
Organism: Psychrobacter glaciei
35 reactions and 30 genes.
The model file names no subsystems; reactions are grouped by the subsystem or pathway that their identifiers have in BiGG, VMH, KEGG or MetaCyc, so a group may be only a fragment of its pathway.

1. ATP:CMP phosphotransferase, EC 2.7.4.14, 2.7.4.25
   ATP + CMP + H+ <-> ADP + CDP  (cytosol_0)
   Genes: Psychrobacter_glaciei_A18_bc62__testmultiplegenomes.RAST.CDS.563

2. 2'-Deoxycytidine diphosphate:oxidized-thioredoxin 2'-oxidoreductase, EC 1.17.4.1
   CDP + trdrd -> H2O + dCDP + trdox  (cytosol_0)
   Genes: Psychrobacter_glaciei_A18_bc62__testmultiplegenomes.RAST.CDS.826 or Psychrobacter_glaciei_A18_bc62__testmultiplegenomes.RAST.CDS.830

3. ATP dCDP phosphotransferase, EC 2.7.4.6
   ATP + dCDP <-> ADP + dCTP  (cytosol_0)
   Genes: Psychrobacter_glaciei_A18_bc62__testmultiplegenomes.RAST.CDS.1862

4. dCTP aminohydrolase, EC 3.5.4.13
   H2O + H+ + dCTP -> NH3 + dUTP  (cytosol_0)
   Genes: Psychrobacter_glaciei_A18_bc62__testmultiplegenomes.RAST.CDS.659 or Psychrobacter_glaciei_A18_bc62__testmultiplegenomes.RAST.CDS.660

5. ATP dUDP phosphotransferase, EC 2.7.4.6
   ATP + dUDP <-> ADP + dUTP  (cytosol_0)
   Genes: Psychrobacter_glaciei_A18_bc62__testmultiplegenomes.RAST.CDS.1862

6. dUTP nucleotidohydrolase, EC 3.6.1.19, 3.6.1.23
   H2O + dUTP -> PPi + 2 H+ + dUMP  (cytosol_0)
   Genes: Psychrobacter_glaciei_A18_bc62__testmultiplegenomes.RAST.CDS.1936

7. ATP dUMP phosphotransferase, EC 2.7.4.4, 2.7.4.9
   ATP + H+ + dUMP <-> ADP + dUDP  (cytosol_0)
   Genes: Psychrobacter_glaciei_A18_bc62__testmultiplegenomes.RAST.CDS.2520 or Psychrobacter_glaciei_A18_bc62__testmultiplegenomes.RAST.CDS.2133

8. 2 Deoxyuridine 5 monophosphate phosphohydrolase, EC 3.1.3.5
   H2O + dUMP -> Phosphate + Deoxyuridine  (cytosol_0)
   Genes: Psychrobacter_glaciei_A18_bc62__testmultiplegenomes.RAST.CDS.1849 or Psychrobacter_glaciei_A18_bc62__testmultiplegenomes.RAST.CDS.1849 or Psychrobacter_glaciei_A18_bc62__testmultiplegenomes.RAST.CDS.2999 or Psychrobacter_glaciei_A18_bc62__testmultiplegenomes.RAST.CDS.2497

9. 5,10-Methylenetetrahydrofolate:dUMP C-methyltransferase, EC 2.1.1.45
   5-10-Methylenetetrahydrofolate + dUMP -> dTMP + Dihydrofolate  (cytosol_0)
   Genes: Psychrobacter_glaciei_A18_bc62__testmultiplegenomes.RAST.CDS.2935

10. Thymidylate 5'-phosphohydrolase, EC 3.1.3.35, 3.1.3.5
   H2O + dTMP -> Phosphate + Thymidine  (cytosol_0)
   Genes: Psychrobacter_glaciei_A18_bc62__testmultiplegenomes.RAST.CDS.2497 or Psychrobacter_glaciei_A18_bc62__testmultiplegenomes.RAST.CDS.2999 or Psychrobacter_glaciei_A18_bc62__testmultiplegenomes.RAST.CDS.1849

11. ATP:dTMP phosphotransferase, EC 2.7.4.12, 2.7.4.13, 2.7.4.9
   ATP + H+ + dTMP <-> ADP + dTDP  (cytosol_0)
   Genes: Psychrobacter_glaciei_A18_bc62__testmultiplegenomes.RAST.CDS.2133 or Psychrobacter_glaciei_A18_bc62__testmultiplegenomes.RAST.CDS.2520

12. ATP dTDP phosphotransferase, EC 2.7.4.6
   ATP + dTDP <-> ADP + TTP  (cytosol_0)
   Genes: Psychrobacter_glaciei_A18_bc62__testmultiplegenomes.RAST.CDS.1862

13. ATP dCMP phosphotransferase, EC 2.7.4.14, 2.7.4.25
   ATP + H+ + dCMP <-> ADP + dCDP  (cytosol_0)
   Genes: Psychrobacter_glaciei_A18_bc62__testmultiplegenomes.RAST.CDS.563

14. NADPH oxidized thioredoxin oxidoreductase, EC 1.6.4.5, 1.8.1.9
   NADPH + H+ + trdox <-> NADP + trdrd  (cytosol_0)
   Genes: Psychrobacter_glaciei_A18_bc62__testmultiplegenomes.RAST.CDS.2164 or Psychrobacter_glaciei_A18_bc62__testmultiplegenomes.RAST.CDS.2165

15. 2 Deoxyuridine 5 diphosphate oxidized thioredoxin 2 oxidoreductase, EC 1.17.4.1
   UDP + trdrd -> H2O + dUDP + trdox  (cytosol_0)
   Genes: Psychrobacter_glaciei_A18_bc62__testmultiplegenomes.RAST.CDS.826 or Psychrobacter_glaciei_A18_bc62__testmultiplegenomes.RAST.CDS.830

16. ATP CDP phosphotransferase, EC 2.7.4.6
   ATP + CDP <-> ADP + CTP  (cytosol_0)
   Genes: Psychrobacter_glaciei_A18_bc62__testmultiplegenomes.RAST.CDS.1862

17. CTP aminohydrolase, EC 3.5.4.13
   H2O + CTP + H+ -> NH3 + UTP  (cytosol_0)
   Genes: Psychrobacter_glaciei_A18_bc62__testmultiplegenomes.RAST.CDS.659 or Psychrobacter_glaciei_A18_bc62__testmultiplegenomes.RAST.CDS.660

18. Uridine triphosphate pyrophosphohydrolase, EC 3.6.1.19, 3.6.1.8
   H2O + UTP -> PPi + 2 H+ + UMP  (cytosol_0)
   Genes: Psychrobacter_glaciei_A18_bc62__testmultiplegenomes.RAST.CDS.2560

19. Uridine 5'-monophosphate phosphohydrolase, EC 3.1.3.5
   H2O + UMP -> Phosphate + Uridine  (cytosol_0)
   Genes: Psychrobacter_glaciei_A18_bc62__testmultiplegenomes.RAST.CDS.2497 or Psychrobacter_glaciei_A18_bc62__testmultiplegenomes.RAST.CDS.2999 or Psychrobacter_glaciei_A18_bc62__testmultiplegenomes.RAST.CDS.1849

20. ATP UMP phosphotransferase, EC 2.7.4.14, 2.7.4.22, 2.7.4.4
   ATP + H+ + UMP <-> ADP + UDP  (cytosol_0)
   Genes: Psychrobacter_glaciei_A18_bc62__testmultiplegenomes.RAST.CDS.516

21. UTP L glutamine amido ligase ADP forming, EC 6.3.4.2
   H2O + ATP + L-Glutamine + UTP -> ADP + Phosphate + L-Glutamate + CTP + 2 H+  (cytosol_0)
   Genes: Psychrobacter_glaciei_A18_bc62__testmultiplegenomes.RAST.CDS.434

22. CTP diphosphohydrolase diphosphate forming, EC 3.6.1.-, 3.6.1.65, 3.6.1.8
   H2O + CTP -> PPi + CMP + 2 H+  (cytosol_0)
   Genes: Psychrobacter_glaciei_A18_bc62__testmultiplegenomes.RAST.CDS.2560

23. UTP:ammonia ligase(ADP-forming), EC 6.3.4.2
   ATP + NH3 + UTP -> ADP + Phosphate + CTP + 2 H+  (cytosol_0)
   Genes: Psychrobacter_glaciei_A18_bc62__testmultiplegenomes.RAST.CDS.434

24. ATP UDP phosphotransferase, EC 2.7.4.6
   ATP + UDP <-> ADP + UTP  (cytosol_0)
   Genes: Psychrobacter_glaciei_A18_bc62__testmultiplegenomes.RAST.CDS.1862

25. ATP 2 deoxy 5 hydroxymethylcytidine 5 diphosphate phosphotransferase, EC 2.7.4.6
   ATP + 2'-Deoxy-5-hydroxymethylcytidine-5'-diphosphate -> ADP + 2'-Deoxy-5-hydroxymethylcytidine-5'-triphosphate  (cytosol_0)
   Genes: Psychrobacter_glaciei_A18_bc62__testmultiplegenomes.RAST.CDS.1862

26. 2'-Deoxycytidine 5'-monophosphate phosphohydrolase, EC 3.1.3.-, 3.1.3.5
   H2O + dCMP -> Phosphate + Deoxycytidine  (cytosol_0)
   Genes: Psychrobacter_glaciei_A18_bc62__testmultiplegenomes.RAST.CDS.1849 or Psychrobacter_glaciei_A18_bc62__testmultiplegenomes.RAST.CDS.2999 or Psychrobacter_glaciei_A18_bc62__testmultiplegenomes.RAST.CDS.2497

27. Orotidine 5 phosphate diphosphate phospho alpha D ribosyl transferase, EC 2.4.2.10
   PRPP + Orotate -> PPi + H+ + Orotidylic acid  (cytosol_0)
   Genes: Psychrobacter_glaciei_A18_bc62__testmultiplegenomes.RAST.CDS.244

28. orotidine 5 phosphate carboxy lyase UMP forming, EC 4.1.1.23
   H+ + Orotidylic acid -> CO2 + UMP  (cytosol_0)
   Genes: Psychrobacter_glaciei_A18_bc62__testmultiplegenomes.RAST.CDS.567 or Psychrobacter_glaciei_A18_bc62__testmultiplegenomes.RAST.CDS.568

29. (S)-Dihydroorotate amidohydrolase, EC 3.5.2.3
   H2O + S-Dihydroorotate <-> H+ + N-Carbamoyl-L-aspartate  (cytosol_0)
   Genes: Psychrobacter_glaciei_A18_bc62__testmultiplegenomes.RAST.CDS.1985 or Psychrobacter_glaciei_A18_bc62__testmultiplegenomes.RAST.CDS.445

30. Cytidine-5'-monophosphate phosphohydrolase, EC 3.1.3.5, 3.1.3.91
   H2O + CMP -> Phosphate + Cytidine  (cytosol_0)
   Genes: Psychrobacter_glaciei_A18_bc62__testmultiplegenomes.RAST.CDS.2497 or Psychrobacter_glaciei_A18_bc62__testmultiplegenomes.RAST.CDS.2999 or Psychrobacter_glaciei_A18_bc62__testmultiplegenomes.RAST.CDS.1849

31. UMP diphosphate phospho alpha D ribosyltransferase, EC 2.4.2.9
   Uracil + PRPP -> PPi + H+ + UMP  (cytosol_0)
   Genes: Psychrobacter_glaciei_A18_bc62__testmultiplegenomes.RAST.CDS.2992

32. P1 P4 bis5 uridyl tetraphosphate uridylohydrolase, EC 3.6.1.17
   H2O + UppppU -> UTP + H+ + UMP  (cytosol_0)
   Genes: Psychrobacter_glaciei_A18_bc62__testmultiplegenomes.RAST.CDS.914

33. hydrogen carbonate L glutamine amido ligase ADP forming carbamate phosphorylating, EC 6.3.5.5
   H2O + 2 ATP + L-Glutamine + H2CO3 -> 2 ADP + Phosphate + L-Glutamate + 2 H+ + Carbamoylphosphate  (cytosol_0)
   Genes: (Psychrobacter_glaciei_A18_bc62__testmultiplegenomes.RAST.CDS.789 or Psychrobacter_glaciei_A18_bc62__testmultiplegenomes.RAST.CDS.790) and Psychrobacter_glaciei_A18_bc62__testmultiplegenomes.RAST.CDS.791

34. Carbamoyl-phosphate:L-aspartate carbamoyltransferase, EC 2.1.3.2
   L-Aspartate + Carbamoylphosphate -> Phosphate + H+ + N-Carbamoyl-L-aspartate  (cytosol_0)
   Genes: Psychrobacter_glaciei_A18_bc62__testmultiplegenomes.RAST.CDS.1986

35. 3 hydroxypropionate NADP plus oxidoreductase, EC 1.1.1.-, 1.1.1.298
   NADP + Hydracrylic acid <-> NADPH + H+ + 3-Oxopropanoate  (cytosol_0)
   Genes: Psychrobacter_glaciei_A18_bc62__testmultiplegenomes.RAST.CDS.2991